L-threonine biosynthesis in Colletotrichum plurivorum

Class: Amino-acid biosynthesis. Proteins placed by automatic annotation (unreviewed entries).

Sub-pathway: L-threonine from L-aspartate
Step 2 of 5: aspartate-semialdehyde dehydrogenase (EC 1.2.1.11). Genes: CPLU01_01013 (A0A8H6NQC9)
  L-aspartate 4-semialdehyde + phosphate + NADP(+) = 4-phospho-L-aspartate + NADPH + H(+) [RHEA:24284]
Step 3 of 5: homoserine dehydrogenase (EC 1.1.1.3). Genes: CPLU01_12210 (A0A8H6N6E4)
  L-homoserine + NADP(+) = L-aspartate 4-semialdehyde + NADPH + H(+) [RHEA:15761]
Step 4 of 5: homoserine kinase (EC 2.7.1.39). Genes: CPLU01_13582 (A0A8H6JR91)
  L-homoserine + ATP = O-phospho-L-homoserine + ADP + H(+) [RHEA:13985]
Step 5 of 5: threonine synthase (EC 4.2.3.1). Genes: CPLU01_09559 (A0A8H6NBC7)
  O-phospho-L-homoserine + H2O = L-threonine + phosphate [RHEA:10840]
